Clusters of the STRING functional association network
Organism: Clostridium tepidum

Mixed, incl. 3D domain, and TatD related DNase: BS637_03485 (Hydrolase TatD); BS637_03490 (G5 domain-containing protein); rnmV (Ribonuclease M5); rsmA (Ribosomal RNA small subunit methyltransferase A); BS637_03510 (Uncharacterized protein); BS637_03515 (Uncharacterized protein)
Mixed, incl. K Homology domain, type 1, and Methyltransferase small domain: rny (Ribonuclease Y); BS637_03335 (Peptidase M20 domain-containing protein 2); BS637_03340 (Protein CsfB); BS637_03345 (Decarboxylase); BS637_03355 (Uncharacterized protein); BS637_03365 (Stage 0 sporulation protein); BS637_03370 (Ferredoxin); BS637_03380 (SAM-dependent methyltransferase); rsmI (Ribosomal RNA small subunit methyltransferase I); BS637_07555 (Endonuclease)
Mixed, incl. Dicarboxylic acid catabolic process, and Orn/Lys/Arg decarboxylase, C-terminal: BS637_03335 (Peptidase M20 domain-containing protein 2); BS637_03340 (Protein CsfB); BS637_03345 (Decarboxylase); BS637_03355 (Uncharacterized protein); BS637_03370 (Ferredoxin)
Mixed, incl. Large ribosomal subunit, and Small ribosomal subunit: rplM (50S ribosomal protein L13); rplP (50S ribosomal protein L16); rplV (50S ribosomal protein L22); rpsS (30S ribosomal protein S19); rplB (50S ribosomal protein L2); rplC (50S ribosomal protein L3)
Mixed, incl. Phenylalanine, tyrosine and tryptophan biosynthesis, and Amino acid/polyamine transporter I: aroE (Shikimate dehydrogenase (NADP(+))); BS637_01275 (Conjugal transfer protein TraX); BS637_01375 (Cupin); BS637_01675 (Alkyl hydroperoxide reductase AhpD); BS637_01775 (Glutamate/gamma-aminobutyrate family transporter YjeM); aroQ (3-dehydroquinate dehydratase); aroK (Shikimate kinase); BS637_02010 (MarR family transcriptional regulator); BS637_02015 (Spermidine acetyltransferase); BS637_02155 (Alpha,alpha-phosphotrehalase); BS637_02160 (Trehalose operon repressor); BS637_02235 (Peptidase M24 family protein); BS637_02420 (Uncharacterized protein); BS637_02430 (MFS transporter); BS637_02455 (Amino acid permease); BS637_02550 (GNAT family N-acetyltransferase); BS637_02765 (Uncharacterized protein); BS637_02770 (Peptidase M24); BS637_02795 (Stress responsive protein); BS637_04305 (Gamma-aminobutyrate permease); BS637_04430 (DNA-binding protein); BS637_04435 (Amino acid permease); BS637_04440 (Peptidase M24 family protein); BS637_04645 (Amino acid permease); aroB (3-dehydroquinate synthase); BS637_05420 (3-deoxy-7-phosphoheptulonate synthase); aroA (3-phosphoshikimate 1-carboxyvinyltransferase); BS637_05630 (GNAT family N-acetyltransferase); BS637_05700 (Transporter); BS637_05815 (MFS transporter); pepT (Peptidase T); BS637_06660 (Amino acid permease); BS637_06720 (Xaa-Pro aminopeptidase); greA (Transcription elongation factor GreA); BS637_07370 (Peptidase M16); BS637_08535 (GNAT family N-acetyltransferase); aroC (Chorismate synthase); BS637_09605 (UPF0735 ACT domain-containing protein BS638_06230); BS637_11040 (HTH cro/C1-type domain-containing protein); BS637_11935 (DNA-binding protein); BS637_12835 (tRNA threonylcarbamoyladenosine dehydratase); BS637_12840 (MFS transporter); BS637_12845 (GNAT family N-acetyltransferase); BS637_13410 (Amino acid permease)
Mixed, incl. Aromatic amino acid family metabolic process, and GNAT domain: aroE (Shikimate dehydrogenase (NADP(+))); BS637_01275 (Conjugal transfer protein TraX); BS637_01375 (Cupin); BS637_01675 (Alkyl hydroperoxide reductase AhpD); aroQ (3-dehydroquinate dehydratase); aroK (Shikimate kinase); BS637_02010 (MarR family transcriptional regulator); BS637_02015 (Spermidine acetyltransferase); BS637_02235 (Peptidase M24 family protein); BS637_02550 (GNAT family N-acetyltransferase); BS637_02765 (Uncharacterized protein); BS637_02770 (Peptidase M24); BS637_02795 (Stress responsive protein); BS637_04430 (DNA-binding protein); BS637_04435 (Amino acid permease); BS637_04440 (Peptidase M24 family protein); aroB (3-dehydroquinate synthase); BS637_05420 (3-deoxy-7-phosphoheptulonate synthase); aroA (3-phosphoshikimate 1-carboxyvinyltransferase); BS637_05630 (GNAT family N-acetyltransferase); pepT (Peptidase T); BS637_06720 (Xaa-Pro aminopeptidase); greA (Transcription elongation factor GreA); BS637_07370 (Peptidase M16); BS637_08535 (GNAT family N-acetyltransferase); aroC (Chorismate synthase); BS637_09605 (UPF0735 ACT domain-containing protein BS638_06230); BS637_11040 (HTH cro/C1-type domain-containing protein); BS637_11935 (DNA-binding protein); BS637_12835 (tRNA threonylcarbamoyladenosine dehydratase); BS637_12840 (MFS transporter); BS637_12845 (GNAT family N-acetyltransferase)
Aromatic amino acid family metabolic process, and Creatinase/Aminopeptidase P/Spt16, N-terminal: aroE (Shikimate dehydrogenase (NADP(+))); aroQ (3-dehydroquinate dehydratase); aroK (Shikimate kinase); BS637_02235 (Peptidase M24 family protein); BS637_02765 (Uncharacterized protein); BS637_02770 (Peptidase M24); BS637_04435 (Amino acid permease); BS637_04440 (Peptidase M24 family protein); aroB (3-dehydroquinate synthase); BS637_05420 (3-deoxy-7-phosphoheptulonate synthase); aroA (3-phosphoshikimate 1-carboxyvinyltransferase); pepT (Peptidase T); BS637_06720 (Xaa-Pro aminopeptidase); greA (Transcription elongation factor GreA); BS637_07370 (Peptidase M16); aroC (Chorismate synthase); BS637_09605 (UPF0735 ACT domain-containing protein BS638_06230)
Aromatic amino acid family metabolic process, and Creatinase, N-terminal: aroE (Shikimate dehydrogenase (NADP(+))); aroQ (3-dehydroquinate dehydratase); aroK (Shikimate kinase); BS637_02235 (Peptidase M24 family protein); BS637_04435 (Amino acid permease); BS637_04440 (Peptidase M24 family protein); aroB (3-dehydroquinate synthase); BS637_05420 (3-deoxy-7-phosphoheptulonate synthase); aroA (3-phosphoshikimate 1-carboxyvinyltransferase); BS637_07370 (Peptidase M16); aroC (Chorismate synthase)
Chorismate biosynthetic process: aroE (Shikimate dehydrogenase (NADP(+))); aroK (Shikimate kinase); aroB (3-dehydroquinate synthase); aroA (3-phosphoshikimate 1-carboxyvinyltransferase); aroC (Chorismate synthase)
Mixed, incl. GNAT domain, and Cupin 2, conserved barrel: BS637_01275 (Conjugal transfer protein TraX); BS637_01375 (Cupin); BS637_01675 (Alkyl hydroperoxide reductase AhpD); BS637_02010 (MarR family transcriptional regulator); BS637_02015 (Spermidine acetyltransferase); BS637_02550 (GNAT family N-acetyltransferase); BS637_02795 (Stress responsive protein); BS637_04430 (DNA-binding protein); BS637_05630 (GNAT family N-acetyltransferase); BS637_08535 (GNAT family N-acetyltransferase); BS637_11040 (HTH cro/C1-type domain-containing protein); BS637_11935 (DNA-binding protein); BS637_12835 (tRNA threonylcarbamoyladenosine dehydratase); BS637_12840 (MFS transporter); BS637_12845 (GNAT family N-acetyltransferase)
GNAT domain, and Cupin 2, conserved barrel: BS637_01275 (Conjugal transfer protein TraX); BS637_01375 (Cupin); BS637_02010 (MarR family transcriptional regulator); BS637_02015 (Spermidine acetyltransferase); BS637_02550 (GNAT family N-acetyltransferase); BS637_04430 (DNA-binding protein); BS637_05630 (GNAT family N-acetyltransferase); BS637_08535 (GNAT family N-acetyltransferase); BS637_11040 (HTH cro/C1-type domain-containing protein); BS637_11935 (DNA-binding protein)
Cupin 2, conserved barrel, and GNAT domain: BS637_01375 (Cupin); BS637_02550 (GNAT family N-acetyltransferase); BS637_04430 (DNA-binding protein); BS637_11040 (HTH cro/C1-type domain-containing protein); BS637_11935 (DNA-binding protein)
Amino acid/polyamine transporter I, and POT family: BS637_01775 (Glutamate/gamma-aminobutyrate family transporter YjeM); BS637_02155 (Alpha,alpha-phosphotrehalase); BS637_02160 (Trehalose operon repressor); BS637_02420 (Uncharacterized protein); BS637_02430 (MFS transporter); BS637_02455 (Amino acid permease); BS637_04305 (Gamma-aminobutyrate permease); BS637_04645 (Amino acid permease); BS637_05700 (Transporter); BS637_05815 (MFS transporter); BS637_06660 (Amino acid permease); BS637_13410 (Amino acid permease)
Amino acid/polyamine transporter I, and Alpha-amylase domain: BS637_02155 (Alpha,alpha-phosphotrehalase); BS637_02160 (Trehalose operon repressor); BS637_02455 (Amino acid permease); BS637_04305 (Gamma-aminobutyrate permease); BS637_04645 (Amino acid permease); BS637_06660 (Amino acid permease); BS637_13410 (Amino acid permease)
Mixed, incl. Extracellular region, and NodB homology domain: BS637_01140 (Uncharacterized protein); BS637_01145 (Polysaccharide deacetylase); BS637_01240 (Polysaccharide deacetylase); BS637_01330 (ChitinaseA_N domain-containing protein); BS637_01335 (Glycosyl hydrolase family 18); BS637_01645 (Lipase); BS637_01985 (Clostripain); BS637_02075 (Carbohydrate-binding protein); BS637_02395 (MerR family transcriptional regulator); BS637_02400 (Uncharacterized protein); BS637_04460 (Carbohydrate-binding protein); BS637_04770 (GGDEF domain-containing protein); BS637_04775 (Transcription factor); BS637_04780 (Glycosyl transferase family 2); BS637_04785 (Cellulose synthase); BS637_04790 (Hydrolase); BS637_04795 (Cytochrome C551); BS637_04800 (Uncharacterized protein); BS637_05280 (Neutral metalloproteinase); BS637_05285 (Neutral metalloproteinase); BS637_05290 (Neutral metalloproteinase); BS637_05885 (Uncharacterized protein); BS637_06025 (Glycosyl transferase family 2); BS637_06135 (Uncharacterized protein); BS637_06305 (Uncharacterized protein); BS637_06320 (Uncharacterized protein); BS637_06935 (TPR_REGION domain-containing protein); BS637_07565 (Carbohydrate-binding protein); BS637_07575 (Uncharacterized protein); BS637_07585 (Glycosyl transferase); BS637_08085 (Chitinase); BS637_08350 (Cu_amine_oxidN1 domain-containing protein); BS637_08890 (Uncharacterized protein); BS637_08955 (C5-epim_C domain-containing protein); BS637_08960 (Uncharacterized protein); BS637_08995 (Delta-lactam-biosynthetic de-N-acetylase); BS637_09465 (annotation not available); BS637_09535 (annotation not available); BS637_09540 (annotation not available); BS637_09570 (annotation not available); BS637_10825 (Glycosyl hydrolase); BS637_10890 (Uncharacterized protein); BS637_10910 (Thioredoxin domain-containing protein); BS637_11610 (Polysaccharide deacetylase family sporulation protein PdaB); BS637_12045 (Glycosyl hydrolase); BS637_12060 (Uncharacterized protein); BS637_13420 (annotation not available); BS637_13770 (annotation not available)
Mixed, incl. Extracellular region, and NodB homology domain: BS637_01140 (Uncharacterized protein); BS637_01145 (Polysaccharide deacetylase); BS637_01240 (Polysaccharide deacetylase); BS637_01335 (Glycosyl hydrolase family 18); BS637_01645 (Lipase); BS637_01985 (Clostripain); BS637_02075 (Carbohydrate-binding protein); BS637_04460 (Carbohydrate-binding protein); BS637_05280 (Neutral metalloproteinase); BS637_05285 (Neutral metalloproteinase); BS637_05290 (Neutral metalloproteinase); BS637_06025 (Glycosyl transferase family 2); BS637_06135 (Uncharacterized protein); BS637_06305 (Uncharacterized protein); BS637_06320 (Uncharacterized protein); BS637_06935 (TPR_REGION domain-containing protein); BS637_07565 (Carbohydrate-binding protein); BS637_07575 (Uncharacterized protein); BS637_07585 (Glycosyl transferase); BS637_08085 (Chitinase); BS637_08890 (Uncharacterized protein); BS637_08955 (C5-epim_C domain-containing protein); BS637_08960 (Uncharacterized protein); BS637_08995 (Delta-lactam-biosynthetic de-N-acetylase); BS637_09465 (annotation not available); BS637_09535 (annotation not available); BS637_09540 (annotation not available); BS637_09570 (annotation not available); BS637_10825 (Glycosyl hydrolase); BS637_10910 (Thioredoxin domain-containing protein); BS637_11610 (Polysaccharide deacetylase family sporulation protein PdaB); BS637_12045 (Glycosyl hydrolase); BS637_12060 (Uncharacterized protein); BS637_13770 (annotation not available)
Mixed, incl. Glycoside hydrolase family 18, catalytic domain, and NodB homology domain: BS637_01140 (Uncharacterized protein); BS637_01145 (Polysaccharide deacetylase); BS637_01240 (Polysaccharide deacetylase); BS637_01335 (Glycosyl hydrolase family 18); BS637_01645 (Lipase); BS637_01985 (Clostripain); BS637_02075 (Carbohydrate-binding protein); BS637_06025 (Glycosyl transferase family 2); BS637_06135 (Uncharacterized protein); BS637_06305 (Uncharacterized protein); BS637_06320 (Uncharacterized protein); BS637_06935 (TPR_REGION domain-containing protein); BS637_07575 (Uncharacterized protein); BS637_07585 (Glycosyl transferase); BS637_08085 (Chitinase); BS637_08890 (Uncharacterized protein); BS637_08955 (C5-epim_C domain-containing protein); BS637_08960 (Uncharacterized protein); BS637_08995 (Delta-lactam-biosynthetic de-N-acetylase); BS637_09465 (annotation not available); BS637_09535 (annotation not available); BS637_09540 (annotation not available); BS637_10825 (Glycosyl hydrolase); BS637_10910 (Thioredoxin domain-containing protein); BS637_11610 (Polysaccharide deacetylase family sporulation protein PdaB); BS637_12045 (Glycosyl hydrolase); BS637_12060 (Uncharacterized protein); BS637_13770 (annotation not available)
Mixed, incl. Collagen triple helix repeat (20 copies), and D-glucuronyl C5-epimerase C-terminus: BS637_01645 (Lipase); BS637_01985 (Clostripain); BS637_02075 (Carbohydrate-binding protein); BS637_06135 (Uncharacterized protein); BS637_06305 (Uncharacterized protein); BS637_06320 (Uncharacterized protein); BS637_06935 (TPR_REGION domain-containing protein); BS637_07575 (Uncharacterized protein); BS637_07585 (Glycosyl transferase); BS637_08890 (Uncharacterized protein); BS637_08955 (C5-epim_C domain-containing protein); BS637_08960 (Uncharacterized protein); BS637_09535 (annotation not available); BS637_09540 (annotation not available); BS637_10910 (Thioredoxin domain-containing protein); BS637_12060 (Uncharacterized protein); BS637_13770 (annotation not available)
Mixed, incl. Ribosomal protein L2, domain 2, and Large ribosomal subunit: infA (Translation initiation factor IF-1); BS637_13050 (50S ribosomal protein L14); rplO (50S ribosomal protein L15); rpmD (50S ribosomal protein L30); rplE (50S ribosomal protein L5); rplX (50S ribosomal protein L24); rpmC (50S ribosomal protein L29)
Mixed, incl. Collagen triple helix repeat (20 copies), and Lipase activity: BS637_01645 (Lipase); BS637_01985 (Clostripain); BS637_02075 (Carbohydrate-binding protein); BS637_06135 (Uncharacterized protein); BS637_06305 (Uncharacterized protein); BS637_06935 (TPR_REGION domain-containing protein); BS637_07585 (Glycosyl transferase); BS637_08960 (Uncharacterized protein); BS637_10910 (Thioredoxin domain-containing protein); BS637_12060 (Uncharacterized protein); BS637_13770 (annotation not available)
Mixed, incl. Lipase activity, and D-glucuronyl C5-epimerase C-terminus: BS637_01645 (Lipase); BS637_02075 (Carbohydrate-binding protein); BS637_06135 (Uncharacterized protein); BS637_06935 (TPR_REGION domain-containing protein); BS637_08960 (Uncharacterized protein); BS637_12060 (Uncharacterized protein)
Glycoside hydrolase family 18, catalytic domain, and NodB homology domain: BS637_01140 (Uncharacterized protein); BS637_01145 (Polysaccharide deacetylase); BS637_01240 (Polysaccharide deacetylase); BS637_01335 (Glycosyl hydrolase family 18); BS637_06025 (Glycosyl transferase family 2); BS637_08085 (Chitinase); BS637_08995 (Delta-lactam-biosynthetic de-N-acetylase); BS637_09465 (annotation not available); BS637_10825 (Glycosyl hydrolase); BS637_11610 (Polysaccharide deacetylase family sporulation protein PdaB); BS637_12045 (Glycosyl hydrolase)
Glycoside hydrolase family 18, catalytic domain, and Sister chromatid cohesion: BS637_01335 (Glycosyl hydrolase family 18); BS637_08085 (Chitinase); BS637_09465 (annotation not available); BS637_10825 (Glycosyl hydrolase); BS637_11610 (Polysaccharide deacetylase family sporulation protein PdaB); BS637_12045 (Glycosyl hydrolase)
FTP domain, and Protein of unknown function DUF346: BS637_04460 (Carbohydrate-binding protein); BS637_05280 (Neutral metalloproteinase); BS637_05285 (Neutral metalloproteinase); BS637_05290 (Neutral metalloproteinase); BS637_07565 (Carbohydrate-binding protein); BS637_09570 (annotation not available)
Mixed, incl. Protein of unknown function DUF2334, and Leucine-rich repeat: BS637_01330 (ChitinaseA_N domain-containing protein); BS637_02395 (MerR family transcriptional regulator); BS637_02400 (Uncharacterized protein); BS637_04770 (GGDEF domain-containing protein); BS637_04775 (Transcription factor); BS637_04780 (Glycosyl transferase family 2); BS637_04785 (Cellulose synthase); BS637_04790 (Hydrolase); BS637_05885 (Uncharacterized protein); BS637_08350 (Cu_amine_oxidN1 domain-containing protein); BS637_10890 (Uncharacterized protein)
Mixed, incl. Protein of unknown function DUF2334, and UDP-glucose metabolic process: BS637_04770 (GGDEF domain-containing protein); BS637_04775 (Transcription factor); BS637_04780 (Glycosyl transferase family 2); BS637_04785 (Cellulose synthase); BS637_04790 (Hydrolase); BS637_08350 (Cu_amine_oxidN1 domain-containing protein)
Mixed, incl. Polysaccharide biosynthetic process, and Glycosyltransferase activity: BS637_00845 (UDP-2,4-diacetamido-2,4, 6-trideoxy-beta-L-altropyranose hydrolase); BS637_00850 (Chemotaxis protein); BS637_00855 (Glycosyl transferase); BS637_00860 (Uncharacterized protein); BS637_00865 (Uncharacterized protein); BS637_00870 (Uncharacterized protein); BS637_00875 (Uncharacterized protein); BS637_00880 (Glycerol-3-phosphate cytidylyltransferase); BS637_00885 (Pseudaminic acid synthase); BS637_00890 (3-deoxy-manno-octulosonate cytidylyltransferase); BS637_00895 (Hydrolase); BS637_00900 (Carbamoyl phosphate synthase-like protein); BS637_00905 (UDP-N-acetylglucosamine 4,6-dehydratase (Inverting)); BS637_00915 (Uncharacterized protein); BS637_03705 (UDP-N-acetylglucosamine--LPS N-acetylglucosamine transferase); BS637_03830 (Undecaprenyl-phosphate alpha-N-acetylglucosaminyl 1-phosphate transfer); BS637_03835 (UDP-N-acetylglucosamine 2-epimerase); BS637_06740 (Alpha/beta hydrolase); BS637_06915 (Alkaline phosphatase); BS637_08380 (Capsular biosynthesis protein); BS637_08385 (Transcriptional regulator); BS637_08905 (Nucleoside-diphosphate sugar epimerase); BS637_08910 (UDP-N-acetyl-D-glucosamine dehydrogenase); BS637_08915 (Oxidoreductase); BS637_08920 (UDP-3-O-(3-hydroxymyristoyl)glucosamine N-acyltransferase); BS637_08925 (Uncharacterized protein); BS637_08930 (UDP-N-acetylglucosamine 2-epimerase); BS637_08935 (Uncharacterized protein); BS637_08940 (Uncharacterized protein); BS637_08945 (Succinoglycan biosynthesis protein exoa); BS637_08950 (Glycosyl transferase); BS637_08965 (Exopolysaccharide biosynthesis protein); BS637_08970 (Glycoside hydrolase); murJ (Probable lipid II flippase MurJ); BS637_08980 (Polysacc_synt_C domain-containing protein); BS637_08985 (Sugar transferase); BS637_08990 (N-acetylglucosaminyldiphosphoundecaprenol N-acetyl-beta-D-mannosaminyl); BS637_10080 (Glycoside hydrolase); BS637_10915 (Glycosyltransferase); BS637_10920 (Epimerase); BS637_10925 (Epimerase)
Mixed, incl. Polysaccharide biosynthetic process, and O-Antigen ligase: BS637_03705 (UDP-N-acetylglucosamine--LPS N-acetylglucosamine transferase); BS637_03830 (Undecaprenyl-phosphate alpha-N-acetylglucosaminyl 1-phosphate transfer); BS637_03835 (UDP-N-acetylglucosamine 2-epimerase); BS637_06740 (Alpha/beta hydrolase); BS637_06915 (Alkaline phosphatase); BS637_08385 (Transcriptional regulator); BS637_08905 (Nucleoside-diphosphate sugar epimerase); BS637_08910 (UDP-N-acetyl-D-glucosamine dehydrogenase); BS637_08915 (Oxidoreductase); BS637_08920 (UDP-3-O-(3-hydroxymyristoyl)glucosamine N-acyltransferase); BS637_08925 (Uncharacterized protein); BS637_08930 (UDP-N-acetylglucosamine 2-epimerase); BS637_08935 (Uncharacterized protein); BS637_08940 (Uncharacterized protein); BS637_08945 (Succinoglycan biosynthesis protein exoa); BS637_08950 (Glycosyl transferase); BS637_08965 (Exopolysaccharide biosynthesis protein); BS637_08970 (Glycoside hydrolase); murJ (Probable lipid II flippase MurJ); BS637_08980 (Polysacc_synt_C domain-containing protein); BS637_08985 (Sugar transferase); BS637_08990 (N-acetylglucosaminyldiphosphoundecaprenol N-acetyl-beta-D-mannosaminyl); BS637_10080 (Glycoside hydrolase)
Mixed, incl. Polysaccharide biosynthetic process, and O-Antigen ligase: BS637_08385 (Transcriptional regulator); BS637_08905 (Nucleoside-diphosphate sugar epimerase); BS637_08910 (UDP-N-acetyl-D-glucosamine dehydrogenase); BS637_08915 (Oxidoreductase); BS637_08920 (UDP-3-O-(3-hydroxymyristoyl)glucosamine N-acyltransferase); BS637_08925 (Uncharacterized protein); BS637_08930 (UDP-N-acetylglucosamine 2-epimerase); BS637_08935 (Uncharacterized protein); BS637_08940 (Uncharacterized protein); BS637_08945 (Succinoglycan biosynthesis protein exoa); BS637_08965 (Exopolysaccharide biosynthesis protein); BS637_08970 (Glycoside hydrolase); murJ (Probable lipid II flippase MurJ); BS637_08980 (Polysacc_synt_C domain-containing protein); BS637_08985 (Sugar transferase); BS637_08990 (N-acetylglucosaminyldiphosphoundecaprenol N-acetyl-beta-D-mannosaminyl)
O-Antigen nucleotide sugar biosynthesis, and O-Antigen ligase: BS637_08385 (Transcriptional regulator); BS637_08905 (Nucleoside-diphosphate sugar epimerase); BS637_08910 (UDP-N-acetyl-D-glucosamine dehydrogenase); BS637_08915 (Oxidoreductase); BS637_08920 (UDP-3-O-(3-hydroxymyristoyl)glucosamine N-acyltransferase); BS637_08925 (Uncharacterized protein); BS637_08930 (UDP-N-acetylglucosamine 2-epimerase); BS637_08935 (Uncharacterized protein); BS637_08940 (Uncharacterized protein); BS637_08945 (Succinoglycan biosynthesis protein exoa)
O-Antigen nucleotide sugar biosynthesis, and Cellular carbohydrate catabolic process: BS637_08910 (UDP-N-acetyl-D-glucosamine dehydrogenase); BS637_08915 (Oxidoreductase); BS637_08920 (UDP-3-O-(3-hydroxymyristoyl)glucosamine N-acyltransferase); BS637_08925 (Uncharacterized protein); BS637_08930 (UDP-N-acetylglucosamine 2-epimerase)
Mixed, incl. O-Antigen ligase, and Carbohydrate derivative transport: BS637_08965 (Exopolysaccharide biosynthesis protein); BS637_08970 (Glycoside hydrolase); murJ (Probable lipid II flippase MurJ); BS637_08980 (Polysacc_synt_C domain-containing protein); BS637_08985 (Sugar transferase); BS637_08990 (N-acetylglucosaminyldiphosphoundecaprenol N-acetyl-beta-D-mannosaminyl)
Glucan metabolic process, and Sulfatase: BS637_03705 (UDP-N-acetylglucosamine--LPS N-acetylglucosamine transferase); BS637_06740 (Alpha/beta hydrolase); BS637_06915 (Alkaline phosphatase); BS637_08950 (Glycosyl transferase); BS637_10080 (Glycoside hydrolase)
Mixed, incl. NAD dependent epimerase/dehydratase family, and CDP-glycerol glycerophosphotransferase: BS637_00845 (UDP-2,4-diacetamido-2,4, 6-trideoxy-beta-L-altropyranose hydrolase); BS637_00850 (Chemotaxis protein); BS637_00855 (Glycosyl transferase); BS637_00860 (Uncharacterized protein); BS637_00865 (Uncharacterized protein); BS637_00870 (Uncharacterized protein); BS637_00875 (Uncharacterized protein); BS637_00880 (Glycerol-3-phosphate cytidylyltransferase); BS637_00885 (Pseudaminic acid synthase); BS637_00890 (3-deoxy-manno-octulosonate cytidylyltransferase); BS637_00895 (Hydrolase); BS637_00900 (Carbamoyl phosphate synthase-like protein); BS637_00905 (UDP-N-acetylglucosamine 4,6-dehydratase (Inverting)); BS637_00915 (Uncharacterized protein); BS637_08380 (Capsular biosynthesis protein); BS637_10915 (Glycosyltransferase); BS637_10920 (Epimerase); BS637_10925 (Epimerase)
Mixed, incl. CDP-glycerol glycerophosphotransferase, and Tetratricopeptide repeat: BS637_00850 (Chemotaxis protein); BS637_00855 (Glycosyl transferase); BS637_00860 (Uncharacterized protein); BS637_00865 (Uncharacterized protein); BS637_00870 (Uncharacterized protein); BS637_00875 (Uncharacterized protein); BS637_00880 (Glycerol-3-phosphate cytidylyltransferase)
O-Antigen nucleotide sugar biosynthesis, and NeuB family: BS637_00845 (UDP-2,4-diacetamido-2,4, 6-trideoxy-beta-L-altropyranose hydrolase); BS637_00885 (Pseudaminic acid synthase); BS637_00890 (3-deoxy-manno-octulosonate cytidylyltransferase); BS637_00905 (UDP-N-acetylglucosamine 4,6-dehydratase (Inverting)); BS637_00915 (Uncharacterized protein); BS637_08380 (Capsular biosynthesis protein)
